Organism: Fusobacterium animalis 11_3_2. Proteins placed by automatic annotation (unreviewed entries).

Sub-pathway: dimethylallyl diphosphate from (2E)-4-hydroxy-3-methylbutenyl diphosphate
Step 1 of 1: 4-hydroxy-3-methylbut-2-enyl diphosphate reductase (EC 1.17.7.4). Genes: ispH (HMPREF0401_02530, F7L3V7)
  dimethylallyl diphosphate + 2 oxidized [2Fe-2S]-[ferredoxin] + H2O = (2E)-4-hydroxy-3-methylbut-2-enyl diphosphate + 2 reduced [2Fe-2S]-[ferredoxin] + 2 H(+) [RHEA:24825]
  isopentenyl diphosphate + 2 oxidized [2Fe-2S]-[ferredoxin] + H2O = (2E)-4-hydroxy-3-methylbut-2-enyl diphosphate + 2 reduced [2Fe-2S]-[ferredoxin] + 2 H(+) [RHEA:24488]

Pathway: dimethylallyl diphosphate biosynthesis (isoprenoid biosynthesis) in Fusobacterium animalis 11_3_2.
